# beta-Alanine metabolism - Pseudomonas gorinensis
KEGG pathway psk00410
Organism: Pseudomonas gorinensis (Prokaryotes > Bacteria > other Gammaproteobacteria > Pseudomonas)
Projected from a reference pathway through KEGG orthologs, so not all of it need apply to this organism.
Only part of this genome's gene assignments is listed here.
Class: Metabolism > Metabolism of other amino acids

Pyrimidine degradation, uracil => beta-alanine, thymine => 3-aminoisobutanoate (module M00046, complete in this genome):
1. Uracil <=> 5,6-Dihydrouracil. 5,6-Dihydrouracil + NAD+ <=> Uracil + NADH + H+ (R00977, EC 1.3.1.1). Catalysed by dihydropyrimidine dehydrogenase (NAD+) subunit PreT: U771_20790; dihydropyrimidine dehydrogenase (NAD+) subunit PreA: U771_20795.
2. 5,6-Dihydrouracil <=> 3-Ureidopropionate. 5,6-Dihydrouracil + H2O <=> 3-Ureidopropionate (R02269, EC 3.5.2.2). Catalysed by dihydropyrimidinase: U771_20785.
3. 3-Ureidopropionate <=> beta-Alanine. 3-Ureidopropionate + H2O <=> beta-Alanine + CO2 + Ammonia (R00905, EC 3.5.1.6). Catalysed by beta-ureidopropionase / N-carbamoyl-L-amino-acid hydrolase: U771_08535, U771_20775, U771_21150.
4. New starting compound: Thymine => (R)-5,6-Dihydrothymine. (R)-5,6-Dihydrothymine + NAD+ <=> Thymine + NADH + H+ (R11026, EC 1.3.1.1). Catalysed by dihydropyrimidine dehydrogenase (NAD+) subunit PreT: U771_20790; dihydropyrimidine dehydrogenase (NAD+) subunit PreA: U771_20795.
5. (R)-5,6-Dihydrothymine => (R)-3-Ureidoisobutyrate. (R)-5,6-Dihydrothymine + H2O <=> (R)-3-Ureidoisobutyrate (R03055, EC 3.5.2.2). Catalysed by dihydropyrimidinase: U771_20785.
6. (R)-3-Ureidoisobutyrate => (R)-3-Amino-2-methylpropanoate. (R)-3-Ureidoisobutyrate + H2O <=> (R)-3-Amino-2-methylpropanoate + CO2 + Ammonia (R04666, EC 3.5.1.6). Catalysed by beta-ureidopropionase / N-carbamoyl-L-amino-acid hydrolase: U771_08535, U771_20775, U771_21150.

Further reactions:
- Propanoyl-CoA <=> Propenoyl-CoA. Electron-transferring flavoprotein + Propanoyl-CoA <=> Reduced electron-transferring flavoprotein + Propenoyl-CoA (R04432, EC 1.3.8.1). Catalysed by butyryl-CoA dehydrogenase: U771_15820.
- Propanoyl-CoA <=> Propenoyl-CoA. Propanoyl-CoA + Oxygen <=> Propenoyl-CoA + Hydrogen peroxide (R12356, EC 1.3.3.6). Catalysed by acyl-CoA oxidase: U771_15855.
- Propenoyl-CoA <=> 3-Hydroxypropionyl-CoA. 3-Hydroxypropionyl-CoA <=> Propenoyl-CoA + H2O (R03045, EC 4.2.1.17). Catalysed by enoyl-CoA hydratase: U771_15825, U771_16120; 3-hydroxyacyl-CoA dehydrogenase / enoyl-CoA hydratase / 3-hydroxybutyryl-CoA epimerase: U771_24235; 3-hydroxyacyl-CoA dehydrogenase / enoyl-CoA hydratase / 3-hydroxybutyryl-CoA epimerase / enoyl-CoA isomerase: fadB (U771_08895).
- 3-Oxopropanoate => Acetyl-CoA. 3-Oxopropanoate + CoA + NAD+ <=> Acetyl-CoA + CO2 + NADH + H+ (R00705, EC 1.2.1.18, 1.2.1.27). Catalysed by malonate-semialdehyde dehydrogenase (acetylating) / methylmalonate-semialdehyde dehydrogenase: U771_03720, U771_12350, U771_26850.
- 3-Oxopropanoate => Acetyl-CoA. 3-Oxopropanoate + CoA + NADP+ <=> Acetyl-CoA + CO2 + NADPH + H+ (R00706, EC 1.2.1.18). Catalysed by malonate-semialdehyde dehydrogenase (acetylating) / methylmalonate-semialdehyde dehydrogenase: U771_03720, U771_12350, U771_26850.
- 3-Oxopropanoate <=> beta-Alanine. L-Alanine + 3-Oxopropanoate <=> Pyruvate + beta-Alanine (R00907, EC 2.6.1.18). Catalysed by beta-alanine--pyruvate transaminase: U771_03715.
- beta-Alanine <=> 3-Oxopropanoate. beta-Alanine + 2-Oxoglutarate <=> 3-Oxopropanoate + L-Glutamate (R00908, EC 2.6.1.19). Catalysed by 4-aminobutyrate aminotransferase: U771_16450; 4-aminobutyrate aminotransferase / (S)-3-amino-2-methylpropionate transaminase / 5-aminovalerate transaminase: U771_06810, U771_11590.
- beta-Alanine => Pantothenate. ATP + (R)-Pantoate + beta-Alanine <=> AMP + Diphosphate + Pantothenate (R02473, EC 6.3.2.1). Catalysed by pantoate--beta-alanine ligase: panC (U771_27045).
- 3-Aminopropanal => beta-Alanine. 3-Aminopropanal + NAD+ + H2O <=> beta-Alanine + NADH + H+ (R00904, EC 1.2.1.3). Catalysed by aldehyde dehydrogenase (NAD+): U771_11550, U771_16265, U771_21550.
- 4-Aminobutyraldehyde => 4-Aminobutanoate. 4-Aminobutyraldehyde + NAD+ + H2O <=> 4-Aminobutanoate + NADH + H+ (R02549, EC 1.2.1.19, 1.2.1.3). Catalysed by aldehyde dehydrogenase (NAD+): U771_11550, U771_16265, U771_21550; aminobutyraldehyde dehydrogenase: U771_07220, U771_07245.

Modules complete in this genome:
- Pyrimidine degradation, uracil => beta-alanine, thymine => 3-aminoisobutanoate (M00046)
